Organism: Cryptococcus deuterogattii R265. Proteins placed by automatic annotation (unreviewed entries).

Other members. Genes: CNBG_0531 (A0A095EAY3)

Pathway: S-adenosylmethioninamine biosynthesis (amine and polyamine biosynthesis) in Cryptococcus deuterogattii R265.
